Pathway: Ribosome - Aurantimicrobium sp. MWH-Uga1
KEGG pathway auw03010
Organism: Aurantimicrobium sp. MWH-Uga1 (Prokaryotes > Bacteria > Actinomycetota > Aurantimicrobium)
Genes are placed on KEGG's reference pathway by orthology. The organism may not use every step.
Class: Genetic Information Processing > Translation

## Genes
- AURUGA1_00661: small subunit ribosomal RNA [K01977]
- AURUGA1_00663: large subunit ribosomal RNA [K01980]
- AURUGA1_00664: 5S ribosomal RNA [K01985]
- AURUGA1_00828: hypothetical protein [K02945]
- rpsB (AURUGA1_00570): 30S ribosomal protein S2 [K02967]
- rpsC (AURUGA1_00172): 30S ribosomal protein S3 [K02982]
- rpsD (AURUGA1_00873): 30S ribosomal protein S4 [K02986]
- rpsE (AURUGA1_00182): 30S ribosomal protein S5 [K02988]
- rpsF (AURUGA1_01602): 30S ribosomal protein S6 [K02990]
- rpsG (AURUGA1_00160): 30S ribosomal protein S7 [K02992]
- rpsH (AURUGA1_00179): 30S ribosomal protein S8 [K02994]
- rpsI (AURUGA1_00196): 30S ribosomal protein S9 [K02996]
- rpsJ (AURUGA1_00165): 30S ribosomal protein S10 [K02946]
- rpsK (AURUGA1_00191): 30S ribosomal protein S11 [K02948]
- rpsL (AURUGA1_00159): 30S ribosomal protein S12 [K02950]
- rpsM (AURUGA1_00190): 30S ribosomal protein S13 [K02952]
- rpsN (AURUGA1_00049): 30S ribosomal protein S14 [K02954]
- rpsO (AURUGA1_00561): 30S ribosomal protein S15 [K02956]
- rpsP (AURUGA1_01061): 30S ribosomal protein S16 [K02959]
- rpsQ (AURUGA1_00175): 30S ribosomal protein S17 [K02961]
- rpsR1 (AURUGA1_01600): 30S ribosomal protein S18 1 [K02963]
- rpsS (AURUGA1_00170): 30S ribosomal protein S19 [K02965]
- rpsT (AURUGA1_00762): 30S ribosomal protein S20 [K02968]
- rplA (AURUGA1_01393): 50S ribosomal protein L1 [K02863]
- rplB (AURUGA1_00169): 50S ribosomal protein L2 [K02886]
- rplC (AURUGA1_00166): 50S ribosomal protein L3 [K02906]
- rplD (AURUGA1_00167): 50S ribosomal protein L4 [K02926]
- rplE (AURUGA1_00178): 50S ribosomal protein L5 [K02931]
- rplF (AURUGA1_00180): 50S ribosomal protein L6 [K02933]
- rplI (AURUGA1_01599): 50S ribosomal protein L9 [K02939]
- rplJ (AURUGA1_01386): 50S ribosomal protein L10 [K02864]
- rplK (AURUGA1_01394): 50S ribosomal protein L11 [K02867]
- rplL (AURUGA1_01385): 50S ribosomal protein L7/L12 [K02935]
- rplM (AURUGA1_00195): 50S ribosomal protein L13 [K02871]
- rplN (AURUGA1_00176): 50S ribosomal protein L14 [K02874]
- rplO (AURUGA1_00184): 50S ribosomal protein L15 [K02876]
- rplP (AURUGA1_00173): 50S ribosomal protein L16 [K02878]
- rplQ (AURUGA1_00193): 50S ribosomal protein L17 [K02879]
- rplR (AURUGA1_00181): 50S ribosomal protein L18 [K02881]
- rplS (AURUGA1_01057): 50S ribosomal protein L19 [K02884]
- rplT (AURUGA1_00646): 50S ribosomal protein L20 [K02887]
- rplV (AURUGA1_00171): 50S ribosomal protein L22 [K02890]
- rplW (AURUGA1_00168): 50S ribosomal protein L23 [K02892]
- rplX (AURUGA1_00177): 50S ribosomal protein L24 [K02895]
- rplY (AURUGA1_00352): 50S ribosomal protein L25 [K02897]
- rpmA (AURUGA1_00738): 50S ribosomal protein L27 [K02899]
- rpmB (AURUGA1_00047): 50S ribosomal protein L28 [K02902]
- rpmC (AURUGA1_00174): 50S ribosomal protein L29 [K02904]
- rpmD (AURUGA1_00183): 50S ribosomal protein L30 [K02907]
- rpmE2 (AURUGA1_00782): 50S ribosomal protein L31 type [K02909]
- AURUGA1_01174: 50S ribosomal protein L32 [K02911]
- rpmG2 (AURUGA1_00048): 50S ribosomal protein L33 2 [K02913]
- rpmH (AURUGA1_01617): 50S ribosomal protein L34 [K02914]
- rpmI (AURUGA1_00645): 50S ribosomal protein L35 [K02916]
